MapMan bin: Cell cycle > regulation > cyclin-dependent kinase complex > CDKB catalytic component
Species: Arabidopsis thaliana
Database: MapMan bin assignment (Mercator4 X4, Ensembl Plants 39)
Identifier: 13.1.2.2
Parent bin: Cell cycle > regulation > cyclin-dependent kinase complex

Genes assigned to this bin (2):
- CDKB1;2 (cyclin-dependent kinase B1;2)
- CDKB1;1 (cyclin-dependent kinase B1;1)
